L-phenylalanine degradation in Strongyloides ratti

Class: Amino-acid degradation. Proteins placed by automatic annotation (unreviewed entries).

Sub-pathway: acetoacetate and fumarate from L-phenylalanine
Step 1 of 6: phenylalanine 4-monooxygenase (EC 1.14.16.1). Genes: SRAE_X000185400 (A0A090KRJ1)
  (6R)-L-erythro-5,6,7,8-tetrahydrobiopterin + L-phenylalanine + O2 = (4aS,6R)-4a-hydroxy-L-erythro-5,6,7,8-tetrahydrobiopterin + L-tyrosine [RHEA:20273]
Step 2 of 6: tyrosine transaminase (EC 2.6.1.5); aromatic-amino-acid transaminase (EC 2.6.1.57). Genes: SRAE_X000102000 (A0A090KPI2)
  L-tyrosine + 2-oxoglutarate = 3-(4-hydroxyphenyl)pyruvate + L-glutamate [RHEA:15093]
Step 4 of 6: homogentisate 1,2-dioxygenase (EC 1.13.11.5). Genes: SRAE_2000147400 (A0A090LF96)
  homogentisate + O2 = 4-maleylacetoacetate + H(+) [RHEA:15449]
Step 5 of 6: maleylacetoacetate isomerase (EC 5.2.1.2). Genes: SRAE_0000023100 (A0A090KUK6)
  4-maleylacetoacetate = 4-fumarylacetoacetate [RHEA:14817]
Step 6 of 6: fumarylacetoacetase (EC 3.7.1.2). Genes: SRAE_1000095200 (A0A090L3M8)
  4-fumarylacetoacetate + H2O = acetoacetate + fumarate + H(+) [RHEA:10244]
